One subsystem of EMBL GEMs Andreprevotia chitinilytica DSM 18519, a genome-scale metabolic model of Andreprevotia chitinilytica DSM 18519: 3 reactions and 5 genes.
The model file names no subsystems; reactions are grouped by the subsystem or pathway that their identifiers have in BiGG, VMH, KEGG or MetaCyc, so a group may be only a fragment of its pathway.

reaction | equation | compartment | EC | gene rule | PMID
Glycerol-3-phosphate dehydrogenase (FAD) | FAD + Glycerol 3-phosphate → Dihydroxyacetone phosphate + FADH2 | cytosol | 1.1.99.5 | WP_035051921.1 | -
Inositol 2-dehydrogenase | Myo-Inositol + NAD+ → H+ + NADH + 2-Inosose | cytosol | 1.1.1.18 | WP_035054694.1 or WP_035059527.1 | -
3-oxoacid CoA-transferase (Succinyl-CoA: acetoacetate) | Acetoacetate + Succinyl-CoA → Acetoacetyl-CoA + Succinate | cytosol | 2.8.3.5 | WP_035060919.1 or WP_035060922.1 or (WP_035060919.1 and WP_035060922.1) | -

Subsystem: Central Metabolism